# Protein biosynthesis > organelle machinery > mitochondrial ribosome > large ribosomal subunit proteome > component mtRPL3

Organism: Eragrostis curvula
Source: MapMan bin assignment (PLAZA 5.0)

Genes assigned to this bin (1):
- EJB05_32084

Identifier: 17.7.1.1.4
Parent bin: Protein biosynthesis > organelle machinery > mitochondrial ribosome > large ribosomal subunit proteome
